One subsystem of AGORA2 Paenibacillus barengoltzii G22, a genome-scale metabolic model of Paenibacillus barengoltzii G22, version 2.01: 10 reactions and 11 genes.
Reactions are grouped by the subsystem they have in other AGORA2 strains.

reaction | equation | compartment | EC | gene rule | PMID
glutamate-1-semialdehyde aminotransferase | L-Glutamate 1-semialdehyde <=> 5-Amino-4-oxopentanoate | cytoplasm | 5.4.3.8 | g.31355.CDS.609 or g.31355.CDS.3210 | -
Porphobilinogen Synthase | 2 5-Amino-4-oxopentanoate => 2 H2O + H+ + Porphobilinogen | cytoplasm | 4.2.1.24 | g.31355.CDS.137 | -
Hydroxymethylbilane Synthase | H2O + 4 Porphobilinogen => Hydroxymethylbilane + 4 Ammonium | cytoplasm | 2.5.1.61, 4.3.1.8 | g.31355.CDS.640 | -
Uroporphyrinogen-Iii Synthase | Hydroxymethylbilane => H2O + Uroporphyrinogen III | cytoplasm | 4.2.1.75 | g.31355.CDS.3314 or g.31355.CDS.472 | -
Uroporphyrinogen Decarboxylase (Uroporphyrinogen Iii) | 4 H+ + Uroporphyrinogen III => 4 CO2 + Coproporphyrinogen III | cytoplasm | 4.1.1.37 | g.31355.CDS.2619 | -
Coproporphyrinogen Oxidase (O2 Required) | Coproporphyrinogen III + 2 H+ + O2 => 2 CO2 + 2 H2O + Protoporphyrinogen IX | cytoplasm | 1.3.3.3 | g.31355.CDS.760 | -
protoporphyrin hydrolase | 3 O2 + 2 Protoporphyrinogen IX => 6 H2O + 2 Protoporphyrin | cytoplasm | 1.3.3.4 | g.31355.CDS.2731 | -
Ferrochelatase, Cytosol | Fe2+ + Protoporphyrin => 2 H+ + Protoheme | cytoplasm | - | g.31355.CDS.2615 | -
Heme O synthase | Farnesyl diphosphate + H2O + Protoheme => Heme O + Diphosphate | cytoplasm | 2.5.1.- | g.31355.CDS.982 | -
uroporphyrinogen decarboxylase (uroporphyrinogen I) | UroporphyrinogenI + 4 H+ => 4 CO2 + Coproporphyrinogen I | cytoplasm | 4.1.1.37 | g.31355.CDS.2619 | -

Genes: g.31355.CDS.760, g.31355.CDS.2615, g.31355.CDS.609, g.31355.CDS.3210, g.31355.CDS.982, g.31355.CDS.640, g.31355.CDS.137, g.31355.CDS.2731, g.31355.CDS.3314, g.31355.CDS.472, g.31355.CDS.2619

Subsystem: Heme synthesis